Protein biosynthesis > ribosome biogenesis > large ribosomal subunit (LSU) > LSU proteome > component RPL29
Cardamine hirsuta, MapMan bin assignment (PLAZA 5.0)

Identifier: 17.1.2.1.30
Parent bin: Protein biosynthesis > ribosome biogenesis > large ribosomal subunit (LSU) > LSU proteome

Genes assigned to this bin (2):
- CARHR081290
- CARHR081280
